ccrgem Chondrus 1.3: acetone degradation I (to methylglyoxal)
Organism: Chondrus crispus
3 reactions and 3 genes.

reaction | equation | compartment | EC | gene rule | PMID
ACETOACETATE-DECARBOXYLASE-RXN: Acetoacetate carboxy-lyase | acetoacetate + H+ -> CO2 + acetone | cytosol | - | - | -
RXN-8630 | a reduced [NADPH-hemoprotein reductase] + oxygen + acetone -> acetol + H2O + an oxidized [NADPH-hemoprotein reductase] | cytosol | - | (CHC_T00009144001_1) or (CHC_T00008302001_1) or (CHC_T00008799001_1) | -
RXN-17627 | oxygen + a reduced [NADPH-hemoprotein reductase] + acetol -> 2 H2O + methylglyoxal + an oxidized [NADPH-hemoprotein reductase] | cytosol | - | (CHC_T00009144001_1) or (CHC_T00008302001_1) or (CHC_T00008799001_1) | -